UDP-alpha-D-glucuronate biosynthesis in Geotrypetes seraphini

Class: Nucleotide-sugar biosynthesis. Proteins placed by automatic annotation (unreviewed entries).

Sub-pathway: UDP-alpha-D-glucuronate from UDP-alpha-D-glucose
Step 1 of 1: UDP-glucose 6-dehydrogenase (EC 1.1.1.22). Genes: LOC117351531 (A0A6P8PFS8), UGDH (A0A6P8QYQ4)
  UDP-alpha-D-glucose + 2 NAD(+) + H2O = UDP-alpha-D-glucuronate + 2 NADH + 3 H(+) [RHEA:23596]
